Pathway: Metabolism of xenobiotics by cytochrome P450 - Haliaeetus albicilla (white-tailed eagle)
KEGG pathway hald00980
Organism: Haliaeetus albicilla (white-tailed eagle) (Eukaryotes > Animals > Birds > Accipitriformes)
Genes are placed on KEGG's reference pathway by orthology. The organism may not use every step.
Class: Metabolism > Xenobiotics biodegradation and metabolism

## Reactions
  (1R,2S)-Naphthalene 1,2-oxide => (1R)-Hydroxy-(2R)-glutathionyl-1,2-dihydronaphthalene. (1R,2S)-Naphthalene 1,2-oxide + Glutathione <=> (1R)-Hydroxy-(2R)-glutathionyl-1,2-dihydronaphthalene (R07002, EC 2.5.1.18). Catalysed by glutathione S-transferase: 104319585, 104311426, 104325941, GSTO1 (104321521), MGST3 (104316555), 104310359, 104310983, 104317661, MGST1 (104323207), GSTT2B (104311149), MGST2 (104312440); prostaglandin-H2 D-isomerase / glutathione transferase: HPGDS (104318133); glutathione S-transferase kappa 1: GSTK1 (104320417).
  (1R,2S)-Naphthalene 1,2-oxide => 1,2-Dihydronaphthalene-1,2-diol. (1R,2S)-Naphthalene 1,2-oxide + H2O <=> 1,2-Dihydronaphthalene-1,2-diol (R07013, EC 3.3.2.9). Catalysed by microsomal epoxide hydrolase: 104314305, EPHX1 (104325460).
  (1S,2R)-Naphthalene 1,2-oxide => (1R)-Glutathionyl-(2R)-hydroxy-1,2-dihydronaphthalene. (1S,2R)-Naphthalene 1,2-oxide + Glutathione <=> (1R)-Glutathionyl-(2R)-hydroxy-1,2-dihydronaphthalene (R07003, EC 2.5.1.18). Catalysed by glutathione S-transferase: 104319585, 104311426, 104325941, GSTO1, MGST3, 104310359, 104310983, 104317661, MGST1, GSTT2B, MGST2; prostaglandin-H2 D-isomerase / glutathione transferase: HPGDS; glutathione S-transferase kappa 1: GSTK1.
  (1S,2R)-Naphthalene 1,2-oxide => (1S)-Hydroxy-(2S)-glutathionyl-1,2-dihydronaphthalene. (1S,2R)-Naphthalene 1,2-oxide + Glutathione <=> (1S)-Hydroxy-(2S)-glutathionyl-1,2-dihydronaphthalene (R07004, EC 2.5.1.18). Catalysed by glutathione S-transferase: 104319585, 104311426, 104325941, GSTO1, MGST3, 104310359, 104310983, 104317661, MGST1, GSTT2B, MGST2; prostaglandin-H2 D-isomerase / glutathione transferase: HPGDS; glutathione S-transferase kappa 1: GSTK1.
  (1S,2R)-Naphthalene 1,2-oxide => 1,2-Dihydronaphthalene-1,2-diol. (1S,2R)-Naphthalene 1,2-oxide + H2O <=> 1,2-Dihydronaphthalene-1,2-diol (R07014, EC 3.3.2.9). Catalysed by microsomal epoxide hydrolase: 104314305, EPHX1.
  1-Nitronaphthalene-7,8-oxide => 1-Nitro-7-hydroxy-8-glutathionyl-7,8-dihydronaphthalene. 1-Nitronaphthalene-7,8-oxide + Glutathione <=> 1-Nitro-7-hydroxy-8-glutathionyl-7,8-dihydronaphthalene (R07023, EC 2.5.1.18). Catalysed by glutathione S-transferase: 104319585, 104311426, 104325941, GSTO1, MGST3, 104310359, 104310983, 104317661, MGST1, GSTT2B, MGST2; prostaglandin-H2 D-isomerase / glutathione transferase: HPGDS; glutathione S-transferase kappa 1: GSTK1.
  1-Nitronaphthalene-7,8-oxide => 1-Nitro-7-glutathionyl-8-hydroxy-7,8-dihydronaphthalene. 1-Nitronaphthalene-7,8-oxide + Glutathione <=> 1-Nitro-7-glutathionyl-8-hydroxy-7,8-dihydronaphthalene (R07024, EC 2.5.1.18). Catalysed by glutathione S-transferase: 104319585, 104311426, 104325941, GSTO1, MGST3, 104310359, 104310983, 104317661, MGST1, GSTT2B, MGST2; prostaglandin-H2 D-isomerase / glutathione transferase: HPGDS; glutathione S-transferase kappa 1: GSTK1.
  1-Nitronaphthalene-5,6-oxide => 1-Nitro-5-hydroxy-6-glutathionyl-5,6-dihydronaphthalene. 1-Nitronaphthalene-5,6-oxide + Glutathione <=> 1-Nitro-5-hydroxy-6-glutathionyl-5,6-dihydronaphthalene (R07025, EC 2.5.1.18). Catalysed by glutathione S-transferase: 104319585, 104311426, 104325941, GSTO1, MGST3, 104310359, 104310983, 104317661, MGST1, GSTT2B, MGST2; prostaglandin-H2 D-isomerase / glutathione transferase: HPGDS; glutathione S-transferase kappa 1: GSTK1.
  1-Nitronaphthalene-5,6-oxide => 1-Nitro-5-glutathionyl-6-hydroxy-5,6-dihydronaphthalene. 1-Nitronaphthalene-5,6-oxide + Glutathione <=> 1-Nitro-5-glutathionyl-6-hydroxy-5,6-dihydronaphthalene (R07026, EC 2.5.1.18). Catalysed by glutathione S-transferase: 104319585, 104311426, 104325941, GSTO1, MGST3, 104310359, 104310983, 104317661, MGST1, GSTT2B, MGST2; prostaglandin-H2 D-isomerase / glutathione transferase: HPGDS; glutathione S-transferase kappa 1: GSTK1.
  1-Nitronaphthalene-5,6-oxide => 1-Nitro-5,6-dihydroxy-dihydronaphthalene. 1-Nitronaphthalene-5,6-oxide + H2O <=> 1-Nitro-5,6-dihydroxy-dihydronaphthalene (R07027, EC 3.3.2.9). Catalysed by microsomal epoxide hydrolase: 104314305, EPHX1.
  Bromobenzene-3,4-oxide => 3,4-Dihydro-3-hydroxy-4-S-glutathionyl bromobenzene. Bromobenzene-3,4-oxide + Glutathione <=> 3,4-Dihydro-3-hydroxy-4-S-glutathionyl bromobenzene (R07069, EC 2.5.1.18). Catalysed by glutathione S-transferase: 104319585, 104311426, 104325941, GSTO1, MGST3, 104310359, 104310983, 104317661, MGST1, GSTT2B, MGST2; prostaglandin-H2 D-isomerase / glutathione transferase: HPGDS; glutathione S-transferase kappa 1: GSTK1.
  Bromobenzene-3,4-oxide => Bromobenzene-3,4-dihydrodiol. Bromobenzene-3,4-oxide + H2O <=> Bromobenzene-3,4-dihydrodiol (R07071, EC 3.3.2.9). Catalysed by microsomal epoxide hydrolase: 104314305, EPHX1.
  Bromobenzene-2,3-oxide => 2,3-Dihydro-2-S-glutathionyl-3-hydroxy bromobenzene. Bromobenzene-2,3-oxide + Glutathione <=> 2,3-Dihydro-2-S-glutathionyl-3-hydroxy bromobenzene (R07070, EC 2.5.1.18). Catalysed by glutathione S-transferase: 104319585, 104311426, 104325941, GSTO1, MGST3, 104310359, 104310983, 104317661, MGST1, GSTT2B, MGST2; prostaglandin-H2 D-isomerase / glutathione transferase: HPGDS; glutathione S-transferase kappa 1: GSTK1.
  Bromobenzene-2,3-oxide => Bromobenzene-2,3-dihydrodiol. Bromobenzene-2,3-oxide + H2O <=> Bromobenzene-2,3-dihydrodiol (R07072, EC 3.3.2.9). Catalysed by microsomal epoxide hydrolase: 104314305, EPHX1.
  Benzo[a]pyrene-7,8-oxide => Benzo[a]pyrene-7,8-dihydrodiol. Benzo[a]pyrene-7,8-oxide + H2O <=> Benzo[a]pyrene-7,8-dihydrodiol (R07082, EC 3.3.2.9). Catalysed by microsomal epoxide hydrolase: 104314305, EPHX1.
  Benzo[a]pyrene-7,8-dihydrodiol => 7,8-Dihydro-7-hydroxy-8-S-glutathionyl-benzo[a]pyrene. Benzo[a]pyrene-7,8-dihydrodiol + Glutathione <=> 7,8-Dihydro-7-hydroxy-8-S-glutathionyl-benzo[a]pyrene + H2O (R07084, EC 2.5.1.18). Catalysed by glutathione S-transferase: 104319585, 104311426, 104325941, GSTO1, MGST3, 104310359, 104310983, 104317661, MGST1, GSTT2B, MGST2; prostaglandin-H2 D-isomerase / glutathione transferase: HPGDS; glutathione S-transferase kappa 1: GSTK1.
  Benzo[a]pyrene-4,5-oxide => 4,5-Dihydro-4-hydroxy-5-S-glutathionyl-benzo[a]pyrene. Benzo[a]pyrene-4,5-oxide + Glutathione <=> 4,5-Dihydro-4-hydroxy-5-S-glutathionyl-benzo[a]pyrene (R07083, EC 2.5.1.18). Catalysed by glutathione S-transferase: 104319585, 104311426, 104325941, GSTO1, MGST3, 104310359, 104310983, 104317661, MGST1, GSTT2B, MGST2; prostaglandin-H2 D-isomerase / glutathione transferase: HPGDS; glutathione S-transferase kappa 1: GSTK1.
  2,2-Dichloroacetaldehyde => S-(2,2-Dichloro-1-hydroxy)ethyl glutathione. 2,2-Dichloroacetaldehyde + Glutathione <=> S-(2,2-Dichloro-1-hydroxy)ethyl glutathione (R07091, EC 2.5.1.18). Catalysed by glutathione S-transferase: 104319585, 104311426, 104325941, GSTO1, MGST3, 104310359, 104310983, 104317661, MGST1, GSTT2B, MGST2; prostaglandin-H2 D-isomerase / glutathione transferase: HPGDS; glutathione S-transferase kappa 1: GSTK1.
  1,1-Dichloroethylene epoxide => 2-(S-Glutathionyl)acetyl chloride. 1,1-Dichloroethylene epoxide + Glutathione <=> 2-(S-Glutathionyl)acetyl chloride + Hydrochloric acid (R07092, EC 2.5.1.18). Catalysed by glutathione S-transferase: 104319585, 104311426, 104325941, GSTO1, MGST3, 104310359, 104310983, 104317661, MGST1, GSTT2B, MGST2; prostaglandin-H2 D-isomerase / glutathione transferase: HPGDS; glutathione S-transferase kappa 1: GSTK1.
  2-(S-Glutathionyl)acetyl chloride => 2-(S-Glutathionyl)acetyl glutathione. 2-(S-Glutathionyl)acetyl chloride + Glutathione <=> 2-(S-Glutathionyl)acetyl glutathione + Hydrochloric acid (R07094, EC 2.5.1.18). Catalysed by glutathione S-transferase: 104319585, 104311426, 104325941, GSTO1, MGST3, 104310359, 104310983, 104317661, MGST1, GSTT2B, MGST2; prostaglandin-H2 D-isomerase / glutathione transferase: HPGDS; glutathione S-transferase kappa 1: GSTK1.
  Chloroacetyl chloride => S-(2-Chloroacetyl)glutathione. Chloroacetyl chloride + Glutathione <=> S-(2-Chloroacetyl)glutathione + Hydrochloric acid (R07093, EC 2.5.1.18). Catalysed by glutathione S-transferase: 104319585, 104311426, 104325941, GSTO1, MGST3, 104310359, 104310983, 104317661, MGST1, GSTT2B, MGST2; prostaglandin-H2 D-isomerase / glutathione transferase: HPGDS; glutathione S-transferase kappa 1: GSTK1.
  Chloral hydrate => Trichloroethanol. Chloral hydrate + NADH + H+ <=> Trichloroethanol + NAD+ + H2O (R07105, EC 1.1.1.1). Catalysed by S-(hydroxymethyl)glutathione dehydrogenase / alcohol dehydrogenase: ADH5 (104322151); alcohol dehydrogenase 1/7: 104311110, 104310967.
  Trichloroethanol <=> Trichloroethanol glucuronide. Trichloroethanol + UDP-glucuronate <=> Trichloroethanol glucuronide + UDP (R07106, EC 2.4.1.17). Catalysed by glucuronosyltransferase: UGT1A1 (104314572), 104325489, 104312938, 104317153, 104317156.
  Trichloroethene => S-(1,2-Dichlorovinyl)glutathione. Trichloroethene + Glutathione <=> S-(1,2-Dichlorovinyl)glutathione + Hydrochloric acid (R07100, EC 2.5.1.18). Catalysed by glutathione S-transferase: 104319585, 104311426, 104325941, GSTO1, MGST3, 104310359, 104310983, 104317661, MGST1, GSTT2B, MGST2; prostaglandin-H2 D-isomerase / glutathione transferase: HPGDS; glutathione S-transferase kappa 1: GSTK1.
  2-Bromoacetaldehyde => S-(Formylmethyl)glutathione. 2-Bromoacetaldehyde + Glutathione <=> S-(Formylmethyl)glutathione + Hydrobromic acid (R07116, EC 2.5.1.18). Catalysed by glutathione S-transferase: 104319585, 104311426, 104325941, GSTO1, MGST3, 104310359, 104310983, 104317661, MGST1, GSTT2B, MGST2; prostaglandin-H2 D-isomerase / glutathione transferase: HPGDS; glutathione S-transferase kappa 1: GSTK1.
  1,2-Dibromoethane => Glutathione episulfonium ion. 1,2-Dibromoethane + Glutathione + H+ <=> Glutathione episulfonium ion + 2 Hydrobromic acid (R07113, EC 2.5.1.18). Catalysed by glutathione S-transferase: 104319585, 104311426, 104325941, GSTO1, MGST3, 104310359, 104310983, 104317661, MGST1, GSTT2B, MGST2; prostaglandin-H2 D-isomerase / glutathione transferase: HPGDS; glutathione S-transferase kappa 1: GSTK1.
  Aflatoxin B1-exo-8,9-epoxide => Aflatoxin B1exo-8,9-epoxide-GSH. Aflatoxin B1-exo-8,9-epoxide + Glutathione <=> Aflatoxin B1exo-8,9-epoxide-GSH (R09409, EC 2.5.1.18). Catalysed by glutathione S-transferase: 104319585, 104311426, 104325941, GSTO1, MGST3, 104310359, 104310983, 104317661, MGST1, GSTT2B, MGST2; prostaglandin-H2 D-isomerase / glutathione transferase: HPGDS; glutathione S-transferase kappa 1: GSTK1.
  Aflatoxin B1-exo-8,9-epoxide => Aflatoxin B1 diol. Aflatoxin B1-exo-8,9-epoxide + H2O <=> Aflatoxin B1 diol (R09410, EC 3.3.2.9). Catalysed by microsomal epoxide hydrolase: 104314305, EPHX1.
  Aflatoxin B1 dialdehyde <=> 1,2,3,4-Tetrahydro-alpha,7-dihydroxy-beta-(hydroxymethyl)-9-methoxy-3,4-dioxocyclopenta[c][1]benzopyran-6-propanal (R09412). Catalysed by aflatoxin B1 aldehyde reductase: AKR7A2 (104318669).
  1,2,3,4-Tetrahydro-alpha,7-dihydroxy-beta-(hydroxymethyl)-9-methoxy-3,4-dioxocyclopenta[c][1]benzopyran-6-propanal <=> 6-[2,3-Dihydroxy-1-(hydroxymethyl)propyl]-1,2-dihydro-7-hydroxy-9-methoxy-cyclopenta[c][1]benzopyran-3,4-dione (R09414). Catalysed by aflatoxin B1 aldehyde reductase: AKR7A2.
  Aflatoxin B1 dialdehyde <=> alpha-(1,2-Dihydroxyethyl)-1,2,3,4-tetrahydro-7-hydroxy-9-methoxy-3,4-dioxocyclopenta[c][1]benzopyran-6-acetaldehyde (R09413). Catalysed by aflatoxin B1 aldehyde reductase: AKR7A2.
  alpha-(1,2-Dihydroxyethyl)-1,2,3,4-tetrahydro-7-hydroxy-9-methoxy-3,4-dioxocyclopenta[c][1]benzopyran-6-acetaldehyde <=> 6-[2,3-Dihydroxy-1-(hydroxymethyl)propyl]-1,2-dihydro-7-hydroxy-9-methoxy-cyclopenta[c][1]benzopyran-3,4-dione (R09415). Catalysed by aflatoxin B1 aldehyde reductase: AKR7A2.
  1a,11b-Dihydro-4,9-dimethylbenz[a]anthra[3,4-b]oxirene => trans-3,4-Dihydro-3,4-dihydroxy-7,12-dimethylbenz[a]anthracene. 1a,11b-Dihydro-4,9-dimethylbenz[a]anthra[3,4-b]oxirene + H2O <=> trans-3,4-Dihydro-3,4-dihydroxy-7,12-dimethylbenz[a]anthracene (R09417, EC 3.3.2.9). Catalysed by microsomal epoxide hydrolase: 104314305, EPHX1.
  4-(N-Nitrosomethylamino)-1-(3-pyridyl)-1-butanone => 4-(Methylnitrosamino)-1-(3-pyridyl)-1-butanol. 4-(N-Nitrosomethylamino)-1-(3-pyridyl)-1-butanone + NADPH + H+ <=> 4-(Methylnitrosamino)-1-(3-pyridyl)-1-butanol + NADP+ (R09420, EC 1.1.1.146, 1.1.1.184). Catalysed by carbonyl reductase 1: 104318446; corticosteroid 11-beta-dehydrogenase isozyme 1: 104312165, HSD11B1L (104316717), 104318352.
  Links 4-(Methylnitrosamino)-1-(3-pyridyl)-1-butanol and 4-(Methylnitrosamino)-1-(3-pyridyl)-1-butanol glucuronide. 4-(Methylnitrosamino)-1-(3-pyridyl)-1-butanol + UDP-glucuronate <=> 4-(Methylnitrosamino)-1-(3-pyridyl)-1-butanol glucuronide + UDP (R09426, EC 2.4.1.17). Catalysed by glucuronosyltransferase: UGT1A1, 104325489, 104312938, 104317153, 104317156.
  Links 4-(Methylnitrosamino)-1-(3-pyridyl)-1-butanol and NNAL-N-glucuronide. 4-(Methylnitrosamino)-1-(3-pyridyl)-1-butanol + UDP-glucuronate <=> NNAL-N-glucuronide + UDP (R09427, EC 2.4.1.17). Catalysed by glucuronosyltransferase: UGT1A1, 104325489, 104312938, 104317153, 104317156.
  7,12-Dimethylbenz[a]anthracene 5,6-oxide => trans-5,6-Dihydro-5,6-dihydroxy-7,12-dimethylbenz[a]anthracene. 7,12-Dimethylbenz[a]anthracene 5,6-oxide + H2O <=> trans-5,6-Dihydro-5,6-dihydroxy-7,12-dimethylbenz[a]anthracene (R09443, EC 3.3.2.9). Catalysed by microsomal epoxide hydrolase: 104314305, EPHX1.
